UMP biosynthesis via de novo pathway in Stieleria bergensis

Class: Pyrimidine metabolism. Proteins placed by automatic annotation (unreviewed entries).

Sub-pathway: (S)-dihydroorotate from bicarbonate
Step 1 of 3: carbamoyl-phosphate synthase (glutamine-hydrolyzing) (EC 6.3.5.5); glutaminase (EC 3.5.1.2). Genes: carA (SV7mr_29360, A0A517SWA0)
  hydrogencarbonate + L-glutamine + 2 ATP + H2O = carbamoyl phosphate + L-glutamate + 2 ADP + phosphate + 2 H(+) [RHEA:18633]
  L-glutamine + H2O = L-glutamate + NH4(+) [RHEA:15889]
Step 1 of 3: carbamoyl-phosphate synthase (glutamine-hydrolyzing) (EC 6.3.5.5); carbamoyl-phosphate synthase (ammonia) (EC 6.3.4.16). Genes: carB (SV7mr_22800, A0A517SUJ7)
  hydrogencarbonate + L-glutamine + 2 ATP + H2O = carbamoyl phosphate + L-glutamate + 2 ADP + phosphate + 2 H(+) [RHEA:18633]
  hydrogencarbonate + NH4(+) + 2 ATP = carbamoyl phosphate + 2 ADP + phosphate + 2 H(+) [RHEA:18029]
Step 2 of 3: aspartate carbamoyltransferase (EC 2.1.3.2). Genes: pyrB (SV7mr_15810, A0A517SSH1)
  carbamoyl phosphate + L-aspartate = N-carbamoyl-L-aspartate + phosphate + H(+) [RHEA:20013]

Sub-pathway: orotate from (S)-dihydroorotate (quinone route)
Step 1 of 1: dihydroorotate dehydrogenase (quinone) (EC 1.3.5.2). Genes: pyrD_2 (SV7mr_45860, A0A517T111)
  (S)-dihydroorotate + a quinone = orotate + a quinol [RHEA:30187]

Sub-pathway: UMP from orotate
Step 1 of 2: orotate phosphoribosyltransferase (EC 2.4.2.10). Genes: pyrE (SV7mr_13100, A0A517SRS7)
  orotidine 5'-phosphate + diphosphate = orotate + 5-phospho-alpha-D-ribose 1-diphosphate [RHEA:10380]
Step 2 of 2: orotidine-5'-phosphate decarboxylase (EC 4.1.1.23). Genes: pyrF (SV7mr_37340, A0A517SYN4)
  orotidine 5'-phosphate + H(+) = UMP + CO2 [RHEA:11596]

Not placed at a step:
Member. Genes: pyrD_1 (SV7mr_26340, A0A517SVF5)
  (S)-dihydroorotate + A = orotate + AH2 [RHEA:18073]
Member: dihydrouracil dehydrogenase (NAD(+)) (EC 1.3.1.1). Genes: pyrDB_2 (SV7mr_39190, A0A517SZ09)
  5,6-dihydrouracil + NAD(+) = uracil + NADH + H(+) [RHEA:20189]
  5,6-dihydrothymine + NAD(+) = thymine + NADH + H(+) [RHEA:28791]
Other members. Genes: SV7mr_39260 (A0A517SZC8)
